Organism: Salix purpurea
Source: PlantRegMap
Method: promoter scan with the factor's binding motif, no further support

Genes with the motif in their promoter (1367):
SapurV1A.0001s1110, SapurV1A.0001s1180, SapurV1A.0001s1830, SapurV1A.0001s2050, SapurV1A.0001s2060, SapurV1A.0001s2180, SapurV1A.0001s2190, SapurV1A.0001s2950, SapurV1A.0002s0030, SapurV1A.0002s0240, SapurV1A.0002s0720, SapurV1A.0002s1040, SapurV1A.0003s0200, SapurV1A.0003s0310, SapurV1A.0003s0750, SapurV1A.0003s0770, SapurV1A.0004s0180, SapurV1A.0004s0420, SapurV1A.0005s0530, SapurV1A.0005s0540, SapurV1A.0005s0660, SapurV1A.0005s0690, SapurV1A.0005s0790, SapurV1A.0005s0850, SapurV1A.0005s0870,
SapurV1A.0005s0950, SapurV1A.0005s1000, SapurV1A.0005s1090, SapurV1A.0005s1140, SapurV1A.0005s1150, SapurV1A.0006s0310, SapurV1A.0006s0700, SapurV1A.0006s0720, SapurV1A.0006s0810, SapurV1A.0006s0890, SapurV1A.0006s1320, SapurV1A.0006s1370, SapurV1A.0007s0150, SapurV1A.0007s0300, SapurV1A.0007s0990, SapurV1A.0007s1030, SapurV1A.0008s0270, SapurV1A.0008s0770, SapurV1A.0008s0930, SapurV1A.0009s0240, SapurV1A.0009s0260, SapurV1A.0009s1270, SapurV1A.0009s1280, SapurV1A.0010s0100, SapurV1A.0010s0140,
SapurV1A.0010s0190, SapurV1A.0010s0200, SapurV1A.0010s0660, SapurV1A.0010s1190, SapurV1A.0010s1210, SapurV1A.0011s0420, SapurV1A.0011s0520, SapurV1A.0011s0690, SapurV1A.0012s0540, SapurV1A.0012s0920, SapurV1A.0013s0210, SapurV1A.0013s0770, SapurV1A.0013s1050, SapurV1A.0014s0310, SapurV1A.0014s0370, SapurV1A.0014s0710, SapurV1A.0014s0750, SapurV1A.0014s0930, SapurV1A.0014s0940, SapurV1A.0014s0950, SapurV1A.0014s0960, SapurV1A.0014s1170, SapurV1A.0015s0460, SapurV1A.0015s0620, SapurV1A.0015s0930,
SapurV1A.0015s0960, SapurV1A.0015s0970, SapurV1A.0016s0200, SapurV1A.0016s0730, SapurV1A.0016s1300, SapurV1A.0017s0470, SapurV1A.0017s0540, SapurV1A.0017s0590, SapurV1A.0017s0830, SapurV1A.0017s0850, SapurV1A.0018s0220, SapurV1A.0018s0240, SapurV1A.0018s0420, SapurV1A.0018s0650, SapurV1A.0018s0870, SapurV1A.0019s0050, SapurV1A.0019s0290, SapurV1A.0020s0040, SapurV1A.0020s0140, SapurV1A.0021s0060, SapurV1A.0021s0080, SapurV1A.0021s0180, SapurV1A.0021s0320, SapurV1A.0021s0340, SapurV1A.0021s0410,
SapurV1A.0021s0430, SapurV1A.0021s0460, SapurV1A.0021s0600, SapurV1A.0021s0910, SapurV1A.0022s0040, SapurV1A.0022s0340, SapurV1A.0022s0640, SapurV1A.0023s0090, SapurV1A.0023s0200, SapurV1A.0023s0680, SapurV1A.0023s0750, SapurV1A.0023s0980, SapurV1A.0024s0050, SapurV1A.0024s0070, SapurV1A.0024s0340, SapurV1A.0024s0720, SapurV1A.0024s0850, SapurV1A.0025s0090, SapurV1A.0025s0460, SapurV1A.0025s0730, SapurV1A.0025s0840, SapurV1A.0025s0940, SapurV1A.0026s0130, SapurV1A.0027s0310, SapurV1A.0027s0580,
SapurV1A.0027s0690, SapurV1A.0027s0750, SapurV1A.0027s0860, SapurV1A.0028s0120, SapurV1A.0028s0240, SapurV1A.0028s0310, SapurV1A.0029s0110, SapurV1A.0029s0230, SapurV1A.0030s0020, SapurV1A.0030s0390, SapurV1A.0031s0060, SapurV1A.0031s0100, SapurV1A.0032s0020, SapurV1A.0032s0220, SapurV1A.0032s0250, SapurV1A.0032s0510, SapurV1A.0032s0550, SapurV1A.0033s0390, SapurV1A.0034s0160, SapurV1A.0034s0320, SapurV1A.0035s0360, SapurV1A.0035s0780, SapurV1A.0035s0800, SapurV1A.0036s0580, SapurV1A.0037s0710,
SapurV1A.0038s0040, SapurV1A.0038s0390, SapurV1A.0038s0560, SapurV1A.0038s0640, SapurV1A.0039s0590, SapurV1A.0040s0570, SapurV1A.0041s0040, SapurV1A.0041s0170, SapurV1A.0041s0300, SapurV1A.0041s0620, SapurV1A.0042s0370, SapurV1A.0043s0290, SapurV1A.0043s0300, SapurV1A.0043s0360, SapurV1A.0043s0670, SapurV1A.0044s0340, SapurV1A.0045s0080, SapurV1A.0045s0350, SapurV1A.0045s0380, SapurV1A.0045s0580, SapurV1A.0046s0030, SapurV1A.0046s0090, SapurV1A.0046s0150, SapurV1A.0046s0200, SapurV1A.0046s0400,
SapurV1A.0046s0440, SapurV1A.0047s0390, SapurV1A.0047s0580, SapurV1A.0048s0750, SapurV1A.0049s0050, SapurV1A.0049s0150, SapurV1A.0050s0060, SapurV1A.0050s0520, SapurV1A.0051s0140, SapurV1A.0051s0290, SapurV1A.0051s0480, SapurV1A.0051s0710, SapurV1A.0052s0170, SapurV1A.0052s0530, SapurV1A.0053s0150, SapurV1A.0053s0700, SapurV1A.0054s0420, SapurV1A.0054s0500, SapurV1A.0055s0010, SapurV1A.0055s0060, SapurV1A.0055s0170, SapurV1A.0055s0250, SapurV1A.0056s0150, SapurV1A.0056s0220, SapurV1A.0056s0320,
SapurV1A.0056s0590, SapurV1A.0057s0480, SapurV1A.0057s0620, SapurV1A.0058s0520, SapurV1A.0058s0720, SapurV1A.0060s0030, SapurV1A.0060s0490, SapurV1A.0060s0560, SapurV1A.0060s0700, SapurV1A.0060s0740, SapurV1A.0061s0250, SapurV1A.0061s0430, SapurV1A.0061s0720, SapurV1A.0062s0100, SapurV1A.0063s0120, SapurV1A.0063s0200, SapurV1A.0063s0300, SapurV1A.0063s0460, SapurV1A.0064s0200, SapurV1A.0064s0210, SapurV1A.0065s0160, SapurV1A.0066s0180, SapurV1A.0067s0040, SapurV1A.0070s0090, SapurV1A.0070s0700,
SapurV1A.0070s0760, SapurV1A.0071s0280, SapurV1A.0071s0350, SapurV1A.0072s0160, SapurV1A.0072s0630, SapurV1A.0072s0690, SapurV1A.0072s0700, SapurV1A.0073s0050, SapurV1A.0073s0230, SapurV1A.0073s0270, SapurV1A.0074s0320, SapurV1A.0074s0410, SapurV1A.0075s0060, SapurV1A.0076s0160, SapurV1A.0076s0170, SapurV1A.0076s0200, SapurV1A.0077s0240, SapurV1A.0077s0310, SapurV1A.0079s0300, SapurV1A.0079s0460, SapurV1A.0080s0300, SapurV1A.0081s0080, SapurV1A.0081s0120, SapurV1A.0081s0750, SapurV1A.0084s0580,
SapurV1A.0084s0610, SapurV1A.0084s0630, SapurV1A.0085s0040, SapurV1A.0085s0430, SapurV1A.0086s0640, SapurV1A.0086s0670, SapurV1A.0087s0020, SapurV1A.0088s0420, SapurV1A.0089s0090, SapurV1A.0089s0300, SapurV1A.0090s0190, SapurV1A.0090s0210, SapurV1A.0090s0280, SapurV1A.0090s0530, SapurV1A.0090s0560, SapurV1A.0091s0030, SapurV1A.0091s0050, SapurV1A.0092s0100, SapurV1A.0092s0240, SapurV1A.0093s0260, SapurV1A.0094s0080, SapurV1A.0094s0210, SapurV1A.0094s0410, SapurV1A.0095s0470, SapurV1A.0095s0640,
SapurV1A.0096s0010, SapurV1A.0096s0150, SapurV1A.0096s0230, SapurV1A.0096s0400, SapurV1A.0096s0460, SapurV1A.0097s0120, SapurV1A.0097s0190, SapurV1A.0098s0030, SapurV1A.0099s0140, SapurV1A.0099s0350, SapurV1A.0099s0380, SapurV1A.0100s0110, SapurV1A.0100s0350, SapurV1A.0102s0030, SapurV1A.0103s0210, SapurV1A.0103s0240, SapurV1A.0103s0290, SapurV1A.0104s0210, SapurV1A.0105s0230, SapurV1A.0105s0410, SapurV1A.0106s0090, SapurV1A.0106s0180, SapurV1A.0107s0070, SapurV1A.0108s0250, SapurV1A.0108s0360,
SapurV1A.0110s0040, SapurV1A.0111s0120, SapurV1A.0111s0180, SapurV1A.0111s0240, SapurV1A.0112s0140, SapurV1A.0113s0180, SapurV1A.0114s0050, SapurV1A.0114s0400, SapurV1A.0114s0440, SapurV1A.0114s0580, SapurV1A.0115s0390, SapurV1A.0116s0040, SapurV1A.0117s0390, SapurV1A.0118s0560, SapurV1A.0119s0310, SapurV1A.0120s0270, SapurV1A.0122s0010, SapurV1A.0122s0040, SapurV1A.0123s0090, SapurV1A.0124s0450, SapurV1A.0126s0040, SapurV1A.0126s0190, SapurV1A.0126s0220, SapurV1A.0127s0160, SapurV1A.0127s0170,
SapurV1A.0127s0190, SapurV1A.0128s0010, SapurV1A.0128s0020, SapurV1A.0128s0120, SapurV1A.0128s0240, SapurV1A.0129s0190, SapurV1A.0129s0490, SapurV1A.0129s0500, SapurV1A.0130s0010, SapurV1A.0130s0040, SapurV1A.0130s0050, SapurV1A.0130s0200, SapurV1A.0131s0110, SapurV1A.0131s0280, SapurV1A.0133s0040, SapurV1A.0133s0080, SapurV1A.0133s0400, SapurV1A.0133s0430, SapurV1A.0134s0060, SapurV1A.0134s0170, SapurV1A.0134s0390, SapurV1A.0136s0110, SapurV1A.0136s0250, SapurV1A.0137s0260, SapurV1A.0138s0170,
SapurV1A.0139s0050, SapurV1A.0139s0080, SapurV1A.0139s0110, SapurV1A.0139s0380, SapurV1A.0139s0400, SapurV1A.0140s0350, SapurV1A.0140s0440, SapurV1A.0141s0240, SapurV1A.0141s0300, SapurV1A.0142s0070, SapurV1A.0143s0260, SapurV1A.0145s0250, SapurV1A.0145s0390, SapurV1A.0148s0170, SapurV1A.0149s0440, SapurV1A.0149s0490, SapurV1A.0149s0570, SapurV1A.0150s0120, SapurV1A.0150s0130, SapurV1A.0150s0230, SapurV1A.0150s0260, SapurV1A.0151s0130, SapurV1A.0152s0050, SapurV1A.0152s0410, SapurV1A.0153s0040,
SapurV1A.0153s0250, SapurV1A.0153s0360, SapurV1A.0153s0420, SapurV1A.0153s0480, SapurV1A.0153s0620, SapurV1A.0154s0110, SapurV1A.0158s0040, SapurV1A.0158s0140, SapurV1A.0158s0160, SapurV1A.0158s0520, SapurV1A.0159s0030, SapurV1A.0159s0150, SapurV1A.0159s0260, SapurV1A.0160s0160, SapurV1A.0160s0170, SapurV1A.0162s0450, SapurV1A.0163s0070, SapurV1A.0163s0120, SapurV1A.0164s0030, SapurV1A.0164s0170, SapurV1A.0166s0120, SapurV1A.0166s0230, SapurV1A.0166s0470, SapurV1A.0167s0220, SapurV1A.0167s0300,
SapurV1A.0167s0380, SapurV1A.0168s0090, SapurV1A.0168s0100, SapurV1A.0168s0230, SapurV1A.0169s0120, SapurV1A.0172s0110, SapurV1A.0173s0140, SapurV1A.0176s0040, SapurV1A.0176s0100, SapurV1A.0176s0120, SapurV1A.0176s0240, SapurV1A.0176s0330, SapurV1A.0176s0510, SapurV1A.0176s0540, SapurV1A.0183s0320, SapurV1A.0184s0010, SapurV1A.0184s0330, SapurV1A.0184s0430, SapurV1A.0185s0070, SapurV1A.0185s0110, SapurV1A.0185s0330, SapurV1A.0186s0530, SapurV1A.0187s0400, SapurV1A.0188s0030, SapurV1A.0188s0310,
SapurV1A.0188s0330, SapurV1A.0189s0330, SapurV1A.0190s0060, SapurV1A.0190s0070, SapurV1A.0190s0140, SapurV1A.0191s0100, SapurV1A.0191s0260, SapurV1A.0191s0400, SapurV1A.0192s0170, SapurV1A.0192s0220, SapurV1A.0192s0300, SapurV1A.0194s0180, SapurV1A.0195s0210, SapurV1A.0195s0320, SapurV1A.0197s0110, SapurV1A.0198s0010, SapurV1A.0198s0100, SapurV1A.0198s0240, SapurV1A.0199s0120, SapurV1A.0199s0290, SapurV1A.0202s0280, SapurV1A.0203s0100, SapurV1A.0203s0160, SapurV1A.0203s0170, SapurV1A.0204s0130,
SapurV1A.0204s0140, SapurV1A.0204s0170, SapurV1A.0205s0200, SapurV1A.0205s0270, SapurV1A.0205s0420, SapurV1A.0207s0100, SapurV1A.0207s0160, SapurV1A.0208s0230, SapurV1A.0209s0020, SapurV1A.0209s0300, SapurV1A.0210s0220, SapurV1A.0211s0200, SapurV1A.0218s0070, SapurV1A.0218s0410, SapurV1A.0219s0030, SapurV1A.0219s0390, SapurV1A.0220s0040, SapurV1A.0221s0040, SapurV1A.0221s0050, SapurV1A.0222s0170, SapurV1A.0222s0370, SapurV1A.0223s0030, SapurV1A.0223s0190, SapurV1A.0223s0230, SapurV1A.0223s0340,
SapurV1A.0225s0080, SapurV1A.0225s0290, SapurV1A.0226s0130, SapurV1A.0227s0120, SapurV1A.0228s0150, SapurV1A.0231s0270, SapurV1A.0232s0090, SapurV1A.0233s0140, SapurV1A.0233s0360, SapurV1A.0234s0020, SapurV1A.0236s0040, SapurV1A.0236s0360, SapurV1A.0236s0510, SapurV1A.0240s0140, SapurV1A.0240s0190, SapurV1A.0241s0070, SapurV1A.0241s0120, SapurV1A.0241s0130, SapurV1A.0241s0220, SapurV1A.0243s0240, SapurV1A.0243s0330, SapurV1A.0243s0340, SapurV1A.0245s0020, SapurV1A.0245s0060, SapurV1A.0245s0070,
SapurV1A.0247s0030, SapurV1A.0248s0250, SapurV1A.0248s0290, SapurV1A.0248s0310, SapurV1A.0248s0330, SapurV1A.0249s0040, SapurV1A.0249s0110, SapurV1A.0249s0140, SapurV1A.0249s0170, SapurV1A.0250s0020, SapurV1A.0250s0350, SapurV1A.0254s0040, SapurV1A.0254s0130, SapurV1A.0258s0300, SapurV1A.0258s0320, SapurV1A.0259s0030, SapurV1A.0259s0220, SapurV1A.0260s0030, SapurV1A.0260s0250, SapurV1A.0260s0310, SapurV1A.0260s0320, SapurV1A.0261s0030, SapurV1A.0262s0060, SapurV1A.0262s0090, SapurV1A.0262s0140,
SapurV1A.0263s0010, SapurV1A.0263s0180, SapurV1A.0263s0360, SapurV1A.0264s0190, SapurV1A.0266s0040, SapurV1A.0266s0210, SapurV1A.0266s0380, SapurV1A.0266s0460, SapurV1A.0266s0480, SapurV1A.0266s0560, SapurV1A.0268s0030, SapurV1A.0268s0080, SapurV1A.0270s0090, SapurV1A.0271s0300, SapurV1A.0272s0250, SapurV1A.0275s0090, SapurV1A.0277s0070, SapurV1A.0277s0180, SapurV1A.0277s0220, SapurV1A.0278s0010, SapurV1A.0278s0270, SapurV1A.0279s0010, SapurV1A.0279s0270, SapurV1A.0279s0350, SapurV1A.0279s0360,
SapurV1A.0280s0090, SapurV1A.0280s0380, SapurV1A.0281s0040, SapurV1A.0282s0070, SapurV1A.0282s0080, SapurV1A.0282s0110, SapurV1A.0282s0190, SapurV1A.0282s0300, SapurV1A.0283s0100, SapurV1A.0284s0030, SapurV1A.0285s0260, SapurV1A.0286s0150, SapurV1A.0287s0060, SapurV1A.0287s0200, SapurV1A.0287s0260, SapurV1A.0288s0170, SapurV1A.0288s0250, SapurV1A.0289s0080, SapurV1A.0289s0170, SapurV1A.0289s0210, SapurV1A.0289s0220, SapurV1A.0291s0200, SapurV1A.0292s0030, SapurV1A.0292s0170, SapurV1A.0293s0030,
SapurV1A.0293s0050, SapurV1A.0294s0290, SapurV1A.0295s0210, SapurV1A.0296s0100, SapurV1A.0296s0130, SapurV1A.0297s0010, SapurV1A.0297s0180, SapurV1A.0298s0050, SapurV1A.0299s0020, SapurV1A.0299s0130, SapurV1A.0300s0050, SapurV1A.0301s0110, SapurV1A.0303s0130, SapurV1A.0304s0040, SapurV1A.0304s0230, SapurV1A.0305s0080, SapurV1A.0306s0070, SapurV1A.0306s0110, SapurV1A.0308s0180, SapurV1A.0308s0280, SapurV1A.0309s0120, SapurV1A.0311s0200, SapurV1A.0311s0270, SapurV1A.0311s0290, SapurV1A.0313s0020,
SapurV1A.0313s0100, SapurV1A.0314s0320, SapurV1A.0316s0240, SapurV1A.0316s0260, SapurV1A.0317s0150, SapurV1A.0317s0240, SapurV1A.0317s0330, SapurV1A.0320s0010, SapurV1A.0320s0040, SapurV1A.0320s0140, SapurV1A.0321s0330, SapurV1A.0321s0340, SapurV1A.0321s0350, SapurV1A.0321s0360, SapurV1A.0321s0370, SapurV1A.0322s0080, SapurV1A.0324s0210, SapurV1A.0326s0340, SapurV1A.0326s0380, SapurV1A.0327s0100, SapurV1A.0330s0060, SapurV1A.0332s0130, SapurV1A.0332s0180, SapurV1A.0332s0270, SapurV1A.0333s0020,
SapurV1A.0333s0080, SapurV1A.0333s0160, SapurV1A.0333s0330, SapurV1A.0334s0100, SapurV1A.0335s0030, SapurV1A.0335s0080, SapurV1A.0337s0080, SapurV1A.0339s0050, SapurV1A.0340s0230, SapurV1A.0340s0250, SapurV1A.0340s0280, SapurV1A.0342s0140, SapurV1A.0344s0040, SapurV1A.0344s0090, SapurV1A.0345s0020, SapurV1A.0345s0110, SapurV1A.0345s0200, SapurV1A.0347s0040, SapurV1A.0347s0250, SapurV1A.0348s0340, SapurV1A.0348s0370, SapurV1A.0352s0060, SapurV1A.0353s0210, SapurV1A.0354s0160, SapurV1A.0355s0090,
SapurV1A.0358s0080, SapurV1A.0359s0120, SapurV1A.0363s0010, SapurV1A.0364s0270, SapurV1A.0365s0100, SapurV1A.0367s0310, SapurV1A.0368s0040, SapurV1A.0368s0110, SapurV1A.0368s0120, SapurV1A.0369s0100, SapurV1A.0369s0110, SapurV1A.0371s0150, SapurV1A.0371s0170, SapurV1A.0371s0460, SapurV1A.0372s0180, SapurV1A.0372s0230, SapurV1A.0373s0040, SapurV1A.0374s0370, SapurV1A.0378s0020, SapurV1A.0379s0210, SapurV1A.0379s0250, SapurV1A.0379s0320, SapurV1A.0379s0330, SapurV1A.0381s0050, SapurV1A.0382s0090,
SapurV1A.0382s0240, SapurV1A.0385s0050, SapurV1A.0386s0200, SapurV1A.0387s0100, SapurV1A.0389s0030, SapurV1A.0389s0060, SapurV1A.0389s0280, SapurV1A.0393s0210, SapurV1A.0395s0020, SapurV1A.0395s0110, SapurV1A.0397s0100, SapurV1A.0401s0150, SapurV1A.0405s0100, SapurV1A.0405s0150, SapurV1A.0405s0180, SapurV1A.0408s0040, SapurV1A.0408s0100, SapurV1A.0409s0020, SapurV1A.0410s0160, SapurV1A.0413s0010, SapurV1A.0413s0170, SapurV1A.0415s0190, SapurV1A.0416s0100, SapurV1A.0418s0250, SapurV1A.0418s0260,
SapurV1A.0419s0080, SapurV1A.0420s0120, SapurV1A.0420s0190, SapurV1A.0421s0030, SapurV1A.0422s0140, SapurV1A.0424s0250, SapurV1A.0426s0110, SapurV1A.0432s0040, SapurV1A.0434s0090, SapurV1A.0436s0040, SapurV1A.0436s0160, SapurV1A.0441s0070, SapurV1A.0442s0110, SapurV1A.0442s0120, SapurV1A.0442s0250, SapurV1A.0443s0020, SapurV1A.0443s0030, SapurV1A.0444s0140, SapurV1A.0444s0290, SapurV1A.0445s0100, SapurV1A.0449s0250, SapurV1A.0450s0060, SapurV1A.0450s0080, SapurV1A.0450s0190, SapurV1A.0450s0220,
SapurV1A.0452s0080, SapurV1A.0453s0270, SapurV1A.0454s0040, SapurV1A.0456s0080, SapurV1A.0456s0110, SapurV1A.0456s0140, SapurV1A.0456s0150, SapurV1A.0456s0160, SapurV1A.0458s0120, SapurV1A.0458s0230, SapurV1A.0462s0020, SapurV1A.0464s0090, SapurV1A.0465s0090, SapurV1A.0465s0190, SapurV1A.0465s0220, SapurV1A.0468s0290, SapurV1A.0469s0040, SapurV1A.0470s0210, SapurV1A.0474s0080, SapurV1A.0474s0160, SapurV1A.0475s0130, SapurV1A.0475s0140, SapurV1A.0476s0060, SapurV1A.0480s0210, SapurV1A.0481s0080,
SapurV1A.0481s0120, SapurV1A.0482s0080, SapurV1A.0483s0050, SapurV1A.0483s0060, SapurV1A.0484s0170, SapurV1A.0486s0140, SapurV1A.0487s0020, SapurV1A.0488s0120, SapurV1A.0489s0170, SapurV1A.0490s0070, SapurV1A.0493s0190, SapurV1A.0494s0180, SapurV1A.0494s0200, SapurV1A.0498s0230, SapurV1A.0498s0260, SapurV1A.0499s0250, SapurV1A.0500s0090, SapurV1A.0501s0060, SapurV1A.0501s0160, SapurV1A.0505s0080, SapurV1A.0507s0130, SapurV1A.0508s0150, SapurV1A.0509s0020, SapurV1A.0509s0080, SapurV1A.0511s0010,
SapurV1A.0512s0020, SapurV1A.0514s0150, SapurV1A.0514s0200, SapurV1A.0514s0240, SapurV1A.0516s0050, SapurV1A.0516s0060, SapurV1A.0516s0130, SapurV1A.0518s0080, SapurV1A.0518s0130, SapurV1A.0521s0080, SapurV1A.0522s0040, SapurV1A.0523s0020, SapurV1A.0524s0010, SapurV1A.0525s0140, SapurV1A.0525s0150, SapurV1A.0530s0070, SapurV1A.0530s0080, SapurV1A.0531s0060, SapurV1A.0531s0090, SapurV1A.0531s0220, SapurV1A.0532s0080, SapurV1A.0533s0040, SapurV1A.0533s0130, SapurV1A.0534s0200, SapurV1A.0537s0030,
SapurV1A.0539s0190, SapurV1A.0540s0040, SapurV1A.0540s0050, SapurV1A.0542s0150, SapurV1A.0543s0130, SapurV1A.0544s0120, SapurV1A.0545s0080, SapurV1A.0548s0130, SapurV1A.0548s0150, SapurV1A.0549s0020, SapurV1A.0551s0030, SapurV1A.0552s0050, SapurV1A.0554s0160, SapurV1A.0555s0120, SapurV1A.0557s0220, SapurV1A.0558s0100, SapurV1A.0559s0030, SapurV1A.0559s0350, SapurV1A.0566s0070, SapurV1A.0566s0130, SapurV1A.0568s0060, SapurV1A.0570s0040, SapurV1A.0570s0160, SapurV1A.0571s0210, SapurV1A.0573s0030,
SapurV1A.0573s0050, SapurV1A.0573s0130, SapurV1A.0579s0040, SapurV1A.0579s0070, SapurV1A.0579s0090, SapurV1A.0579s0170, SapurV1A.0580s0080, SapurV1A.0580s0120, SapurV1A.0580s0130, SapurV1A.0581s0040, SapurV1A.0581s0140, SapurV1A.0586s0050, SapurV1A.0586s0170, SapurV1A.0587s0080, SapurV1A.0587s0090, SapurV1A.0589s0100, SapurV1A.0594s0120, SapurV1A.0595s0030, SapurV1A.0598s0050, SapurV1A.0599s0010, SapurV1A.0601s0040, SapurV1A.0603s0110, SapurV1A.0610s0090, SapurV1A.0612s0160, SapurV1A.0613s0060,
SapurV1A.0613s0070, SapurV1A.0613s0140, SapurV1A.0615s0130, SapurV1A.0616s0030, SapurV1A.0616s0070, SapurV1A.0616s0090, SapurV1A.0617s0010, SapurV1A.0620s0110, SapurV1A.0621s0020, SapurV1A.0622s0160, SapurV1A.0623s0100, SapurV1A.0626s0150, SapurV1A.0628s0030, SapurV1A.0629s0010, SapurV1A.0629s0190, SapurV1A.0629s0220, SapurV1A.0630s0040, SapurV1A.0631s0010, SapurV1A.0632s0010, SapurV1A.0633s0160, SapurV1A.0636s0100, SapurV1A.0636s0110, SapurV1A.0641s0100, SapurV1A.0642s0050, SapurV1A.0642s0070,
SapurV1A.0643s0080, SapurV1A.0643s0100, SapurV1A.0643s0110, SapurV1A.0644s0010, SapurV1A.0644s0110, SapurV1A.0646s0150, SapurV1A.0649s0050, SapurV1A.0649s0110, SapurV1A.0649s0120, SapurV1A.0655s0020, SapurV1A.0655s0120, SapurV1A.0655s0170, SapurV1A.0656s0010, SapurV1A.0656s0020, SapurV1A.0660s0180, SapurV1A.0661s0050, SapurV1A.0667s0070, SapurV1A.0668s0180, SapurV1A.0669s0020, SapurV1A.0670s0190, SapurV1A.0672s0090, SapurV1A.0676s0010, SapurV1A.0676s0120, SapurV1A.0677s0140, SapurV1A.0680s0040,
SapurV1A.0684s0010, SapurV1A.0685s0030, SapurV1A.0685s0040, SapurV1A.0687s0080, SapurV1A.0691s0130, SapurV1A.0691s0140, SapurV1A.0692s0030, SapurV1A.0693s0180, SapurV1A.0695s0050, SapurV1A.0703s0010, SapurV1A.0704s0030, SapurV1A.0707s0050, SapurV1A.0708s0090, SapurV1A.0708s0150, SapurV1A.0709s0040, SapurV1A.0710s0060, SapurV1A.0714s0040, SapurV1A.0716s0040, SapurV1A.0717s0140, SapurV1A.0718s0030, SapurV1A.0723s0090, SapurV1A.0728s0100, SapurV1A.0728s0180, SapurV1A.0729s0240, SapurV1A.0732s0070,
SapurV1A.0733s0090, SapurV1A.0733s0100, SapurV1A.0735s0050, SapurV1A.0735s0120, SapurV1A.0746s0010, SapurV1A.0747s0040, SapurV1A.0749s0010, SapurV1A.0752s0110, SapurV1A.0754s0170, SapurV1A.0757s0060, SapurV1A.0757s0070, SapurV1A.0761s0170, SapurV1A.0762s0150, SapurV1A.0769s0150, SapurV1A.0773s0140, SapurV1A.0777s0070, SapurV1A.0781s0130, SapurV1A.0787s0010, SapurV1A.0794s0020, SapurV1A.0794s0100, SapurV1A.0796s0030, SapurV1A.0797s0070, SapurV1A.0802s0140, SapurV1A.0802s0150, SapurV1A.0803s0170,
SapurV1A.0805s0170, SapurV1A.0806s0170, SapurV1A.0806s0240, SapurV1A.0811s0090, SapurV1A.0817s0060, SapurV1A.0822s0080, SapurV1A.0825s0060, SapurV1A.0825s0160, SapurV1A.0825s0170, SapurV1A.0828s0010, SapurV1A.0829s0160, SapurV1A.0829s0170, SapurV1A.0832s0130, SapurV1A.0834s0040, SapurV1A.0835s0060, SapurV1A.0836s0110, SapurV1A.0841s0020, SapurV1A.0843s0050, SapurV1A.0845s0020, SapurV1A.0845s0110, SapurV1A.0848s0060, SapurV1A.0861s0130, SapurV1A.0862s0150, SapurV1A.0863s0020, SapurV1A.0863s0130,
SapurV1A.0863s0140, SapurV1A.0867s0130, SapurV1A.0869s0050, SapurV1A.0876s0020, SapurV1A.0881s0120, SapurV1A.0887s0110, SapurV1A.0888s0100, SapurV1A.0888s0150, SapurV1A.0890s0010, SapurV1A.0890s0090, SapurV1A.0890s0160, SapurV1A.0893s0110, SapurV1A.0894s0180, SapurV1A.0900s0040, SapurV1A.0901s0050, SapurV1A.0901s0080, SapurV1A.0902s0100, SapurV1A.0905s0030, SapurV1A.0907s0040, SapurV1A.0908s0030, SapurV1A.0910s0090, SapurV1A.0913s0080, SapurV1A.0913s0100, SapurV1A.0914s0070, SapurV1A.0917s0090,
SapurV1A.0918s0010, SapurV1A.0918s0060, SapurV1A.0918s0130, SapurV1A.0918s0170, SapurV1A.0919s0020, SapurV1A.0921s0090, SapurV1A.0923s0150, SapurV1A.0924s0080, SapurV1A.0924s0110, SapurV1A.0928s0050, SapurV1A.0929s0030, SapurV1A.0930s0050, SapurV1A.0930s0070, SapurV1A.0930s0110, SapurV1A.0949s0060, SapurV1A.0959s0050, SapurV1A.0960s0140, SapurV1A.0962s0140, SapurV1A.0963s0090, SapurV1A.0970s0060, SapurV1A.0981s0130, SapurV1A.0988s0020, SapurV1A.0989s0040, SapurV1A.0994s0040, SapurV1A.0996s0010,
SapurV1A.0998s0010, SapurV1A.0999s0030, SapurV1A.1018s0140, SapurV1A.1030s0120, SapurV1A.1030s0130, SapurV1A.1034s0110, SapurV1A.1036s0020, SapurV1A.1037s0080, SapurV1A.1041s0050, SapurV1A.1044s0080, SapurV1A.1047s0030, SapurV1A.1049s0040, SapurV1A.1055s0110, SapurV1A.1055s0150, SapurV1A.1058s0050, SapurV1A.1078s0170, SapurV1A.1085s0080, SapurV1A.1086s0110, SapurV1A.1092s0060, SapurV1A.1098s0020, SapurV1A.1103s0010, SapurV1A.1104s0030, SapurV1A.1105s0050, SapurV1A.1105s0060, SapurV1A.1107s0030,
SapurV1A.1107s0130, SapurV1A.1112s0010, SapurV1A.1119s0010, SapurV1A.1119s0020, SapurV1A.1119s0080, SapurV1A.1128s0050, SapurV1A.1131s0040, SapurV1A.1144s0090, SapurV1A.1146s0030, SapurV1A.1149s0060, SapurV1A.1150s0070, SapurV1A.1150s0090, SapurV1A.1152s0020, SapurV1A.1156s0030, SapurV1A.1156s0150, SapurV1A.1157s0040, SapurV1A.1162s0060, SapurV1A.1163s0010, SapurV1A.1164s0090, SapurV1A.1172s0020, SapurV1A.1172s0080, SapurV1A.1173s0080, SapurV1A.1179s0050, SapurV1A.1182s0060, SapurV1A.1184s0020,
SapurV1A.1195s0070, SapurV1A.1196s0010, SapurV1A.1200s0050, SapurV1A.1212s0030, SapurV1A.1217s0050, SapurV1A.1220s0030, SapurV1A.1220s0060, SapurV1A.1230s0010, SapurV1A.1240s0100, SapurV1A.1243s0020, SapurV1A.1244s0010, SapurV1A.1245s0010, SapurV1A.1249s0060, SapurV1A.1256s0040, SapurV1A.1258s0090, SapurV1A.1266s0010, SapurV1A.1271s0150, SapurV1A.1276s0030, SapurV1A.1280s0010, SapurV1A.1285s0100, SapurV1A.1290s0030, SapurV1A.1297s0010, SapurV1A.1300s0090, SapurV1A.1301s0050, SapurV1A.1302s0070,
SapurV1A.1303s0030, SapurV1A.1304s0070, SapurV1A.1306s0010, SapurV1A.1308s0050, SapurV1A.1325s0040, SapurV1A.1326s0040, SapurV1A.1329s0020, SapurV1A.1334s0080, SapurV1A.1339s0070, SapurV1A.1344s0040, SapurV1A.1346s0030, SapurV1A.1349s0010, SapurV1A.1349s0040, SapurV1A.1349s0090, SapurV1A.1349s0110, SapurV1A.1353s0030, SapurV1A.1362s0010, SapurV1A.1363s0020, SapurV1A.1374s0060, SapurV1A.1377s0080, SapurV1A.1378s0020, SapurV1A.1385s0010, SapurV1A.1394s0040, SapurV1A.1400s0050, SapurV1A.1406s0030,
SapurV1A.1409s0090, SapurV1A.1413s0040, SapurV1A.1419s0060, SapurV1A.1428s0060, SapurV1A.1429s0010, SapurV1A.1433s0040, SapurV1A.1436s0090, SapurV1A.1437s0010, SapurV1A.1442s0040, SapurV1A.1444s0010, SapurV1A.1446s0030, SapurV1A.1446s0060, SapurV1A.1446s0080, SapurV1A.1449s0020, SapurV1A.1450s0060, SapurV1A.1453s0060, SapurV1A.1455s0010, SapurV1A.1455s0020, SapurV1A.1457s0050, SapurV1A.1460s0060, SapurV1A.1461s0050, SapurV1A.1466s0070, SapurV1A.1472s0080, SapurV1A.1482s0040, SapurV1A.1483s0020,
SapurV1A.1483s0030, SapurV1A.1485s0080, SapurV1A.1493s0040, SapurV1A.1493s0060, SapurV1A.1495s0020, SapurV1A.1496s0060, SapurV1A.1499s0070, SapurV1A.1506s0040, SapurV1A.1506s0060, SapurV1A.1507s0020, SapurV1A.1510s0030, SapurV1A.1512s0010, SapurV1A.1521s0010, SapurV1A.1523s0050, SapurV1A.1533s0110, SapurV1A.1535s0030, SapurV1A.1545s0090, SapurV1A.1550s0030, SapurV1A.1557s0050, SapurV1A.1565s0020, SapurV1A.1566s0020, SapurV1A.1585s0040, SapurV1A.1588s0020, SapurV1A.1588s0070, SapurV1A.1592s0010,
SapurV1A.1595s0040, SapurV1A.1596s0060, SapurV1A.1603s0080, SapurV1A.1622s0080, SapurV1A.1631s0020, SapurV1A.1631s0040, SapurV1A.1642s0030, SapurV1A.1642s0040, SapurV1A.1647s0040, SapurV1A.1667s0010, SapurV1A.1670s0040, SapurV1A.1672s0030, SapurV1A.1672s0040, SapurV1A.1692s0020, SapurV1A.1693s0010, SapurV1A.1693s0020, SapurV1A.1694s0030, SapurV1A.1701s0030, SapurV1A.1713s0040, SapurV1A.1729s0080, SapurV1A.1732s0040, SapurV1A.1732s0070, SapurV1A.1744s0030, SapurV1A.1747s0060, SapurV1A.1756s0040,
SapurV1A.1758s0050, SapurV1A.1765s0050, SapurV1A.1785s0010, SapurV1A.1787s0020, SapurV1A.1790s0050, SapurV1A.1801s0040, SapurV1A.1804s0040, SapurV1A.1819s0050, SapurV1A.1830s0020, SapurV1A.1842s0020, SapurV1A.1849s0020, SapurV1A.1849s0040, SapurV1A.1851s0040, SapurV1A.1862s0030, SapurV1A.1862s0040, SapurV1A.1875s0010, SapurV1A.1887s0010, SapurV1A.1897s0070, SapurV1A.1912s0040, SapurV1A.1915s0040, SapurV1A.1917s0010, SapurV1A.1928s0030, SapurV1A.1937s0010, SapurV1A.1941s0010, SapurV1A.1946s0020,
SapurV1A.1998s0040, SapurV1A.2000s0010, SapurV1A.2003s0070, SapurV1A.2009s0030, SapurV1A.2062s0040, SapurV1A.2077s0030, SapurV1A.2078s0050, SapurV1A.2081s0020, SapurV1A.2088s0020, SapurV1A.2100s0020, SapurV1A.2120s0020, SapurV1A.2128s0010, SapurV1A.2137s0030, SapurV1A.2197s0020, SapurV1A.2229s0010, SapurV1A.2243s0030, SapurV1A.2247s0010, SapurV1A.2250s0030, SapurV1A.2265s0040, SapurV1A.2283s0010, SapurV1A.2295s0010, SapurV1A.2295s0020, SapurV1A.2296s0030, SapurV1A.2300s0010, SapurV1A.2301s0020,
SapurV1A.2308s0010, SapurV1A.2309s0010, SapurV1A.2374s0030, SapurV1A.2385s0030, SapurV1A.2388s0030, SapurV1A.2403s0020, SapurV1A.2466s0010, SapurV1A.2489s0030, SapurV1A.2501s0010, SapurV1A.2511s0010, SapurV1A.2519s0010, SapurV1A.2526s0010, SapurV1A.2554s0010, SapurV1A.2556s0030, SapurV1A.2566s0010, SapurV1A.2567s0040, SapurV1A.2577s0010, SapurV1A.2595s0010, SapurV1A.2596s0010, SapurV1A.2631s0020, SapurV1A.2712s0010, SapurV1A.2740s0010, SapurV1A.2744s0010, SapurV1A.2746s0020, SapurV1A.2758s0010,
SapurV1A.2764s0010, SapurV1A.2773s0010, SapurV1A.2775s0010, SapurV1A.2785s0010, SapurV1A.2801s0020, SapurV1A.2828s0010, SapurV1A.2876s0010, SapurV1A.2879s0020, SapurV1A.2881s0010, SapurV1A.2893s0010, SapurV1A.2897s0010, SapurV1A.2900s0030, SapurV1A.2919s0010, SapurV1A.2944s0020, SapurV1A.2953s0020, SapurV1A.2957s0010, SapurV1A.2968s0020, SapurV1A.2981s0010, SapurV1A.3015s0030, SapurV1A.3017s0030, SapurV1A.3020s0010, SapurV1A.3077s0010, SapurV1A.3088s0020, SapurV1A.3094s0030, SapurV1A.3101s0010,
SapurV1A.3109s0010, SapurV1A.3154s0010, SapurV1A.3197s0020, SapurV1A.3213s0010, SapurV1A.3301s0010, SapurV1A.3303s0020, SapurV1A.3326s0010, SapurV1A.3348s0020, SapurV1A.3425s0010, SapurV1A.3431s0010, SapurV1A.3640s0010, SapurV1A.3773s0010, SapurV1A.3824s0020, SapurV1A.3827s0010, SapurV1A.3851s0010, SapurV1A.3884s0010, SapurV1A.3899s0010, SapurV1A.3952s0010, SapurV1A.3956s0010, SapurV1A.3968s0020, SapurV1A.4075s0010, SapurV1A.4081s0010, SapurV1A.4102s0010, SapurV1A.4115s0020, SapurV1A.4138s0010,
SapurV1A.4177s0010, SapurV1A.4195s0010, SapurV1A.4211s0010, SapurV1A.4224s0020, SapurV1A.4291s0010, SapurV1A.4312s0010, SapurV1A.4372s0010, SapurV1A.4468s0010, SapurV1A.4598s0010, SapurV1A.4639s0020, SapurV1A.4643s0010, SapurV1A.4690s0010, SapurV1A.4879s0010, SapurV1A.4889s0010, SapurV1A.4928s0010, SapurV1A.5012s0010, SapurV1A.5021s0010, SapurV1A.5088s0010, SapurV1A.5162s0010, SapurV1A.5165s0010, SapurV1A.5233s0010, SapurV1A.5236s0020, SapurV1A.5283s0010, SapurV1A.5364s0010, SapurV1A.5364s0020,
SapurV1A.5414s0010, SapurV1A.5521s0010, SapurV1A.5567s0020, SapurV1A.5579s0010, SapurV1A.5706s0010, SapurV1A.5725s0010, SapurV1A.5796s0010, SapurV1A.5880s0010, SapurV1A.5881s0010, SapurV1A.5905s0010, SapurV1A.5969s0010, SapurV1A.6233s0010, SapurV1A.6497s0010, SapurV1A.6502s0010, SapurV1A.6704s0020, SapurV1A.7167s0010, SapurV1A.8814s0010

Regulon: SapurV1A.0024s0520 targets
